Organism: Qipengyuania aquimaris. Proteins placed by automatic annotation (unreviewed entries).

Sub-pathway: L-glutamate from L-proline
Step 2 of 2: L-glutamate gamma-semialdehyde dehydrogenase (EC 1.2.1.88); proline dehydrogenase (EC 1.5.5.2). Genes: putA (GRI34_09960, A0A6I4TQ35)
  L-glutamate 5-semialdehyde + NAD(+) + H2O = L-glutamate + NADH + 2 H(+) [RHEA:30235]
  L-proline + a quinone = (S)-1-pyrroline-5-carboxylate + a quinol + H(+) [RHEA:23784]

Pathway: L-proline degradation into L-glutamate (amino-acid degradation) in Qipengyuania aquimaris.
